Lipoprotein biosynthesis (diacylglyceryl transfer) in Zemynaea arenosa

Class: Protein modification. Proteins placed by automatic annotation (unreviewed entries).

Member: phosphatidylglycerol--prolipoprotein diacylglyceryl transferase (EC 2.5.1.145). Genes: lgt (E4L96_01840, A0A4Y9SQN8)
  L-cysteinyl-[prolipoprotein] + a 1,2-diacyl-sn-glycero-3-phospho-(1'-sn-glycerol) = an S-1,2-diacyl-sn-glyceryl-L-cysteinyl-[prolipoprotein] + sn-glycerol 1-phosphate + H(+) [RHEA:56712]
